Glycerophospholipid metabolism in unclassified Lachnospiraceae (metagenomic species pangenome msp_1527)
Subsystem of Gut microbiome atlas model msp_1527, a genome-scale metabolic model of unclassified Lachnospiraceae (metagenomic species pangenome msp_1527). It holds 7 reactions.
The model file names no subsystems; reactions are grouped by the subsystem or pathway that their identifiers have in BiGG, VMH, KEGG or MetaCyc, so a group may be only a fragment of its pathway.

reaction | equation | compartment | EC | gene rule | PMID
rxn00611: sn-Glycerol-3-phosphate:NAD+ 2-oxidoreductase | NADH + H+ + Glycerone-phosphate → NAD + Glycerol-3-phosphate | cytosol | 1.1.1.8, 1.1.1.94, 1.1.1.261 | - | -
rxn06045: CDPdiacylglycerol:sn-glycerol-3-phosphate 3-phosphatidyltransferase | Glycerol-3-phosphate + CDP-diacylglycerol → CMP + Phosphatidylglycerophosphate | cytosol | 2.7.8.5 | - | -
rxn05964: Phosphatidylcholine cholinephosphohydrolase | H2O + Lecithin → Phosphocholine + 1,2-Diacyl-sn-glycerol | cytosol | 3.1.4.3 | - | -
rxn06043: CTP:phosphatidate cytidyltransferase | CTP + 1,2-diacyl-sn-glycerol 3-phosphate ⇌ PPi + CDP-diacylglycerol | cytosol | 2.7.7.41 | - | -
rxn06079: Phosphatidylglycerol cholinephosphohydrolase | H2O + Phosphatidylglycerol → Glycerol-3-phosphate + 1,2-Diacyl-sn-glycerol | cytosol | 3.1.4.3 | - | -
rxn06087: Phosphatidylethanolamine cholinephosphohydrolase | H2O + H+ + Phosphatidylethanolamine → Phosphoethanolamine + 1,2-Diacyl-sn-glycerol | cytosol | 3.1.4.3 | - | -
rxn07267: cardiolipin synthase | 2 Phosphatidylglycerol ⇌ Glycerol + Cardiolipin | cytosol | 2.7.8.- | - | -